Isoleucine, leucine, valine biosynthesis in Saccharolobus solfataricus P2

Genome GCF_000007005.1 (Crenarchaeota); 8 of 11 orthologous groups present.

- IlvA, Threonine deaminase (COG1171; EC 4.3.1.19): SSO_RS01225 (WP_009990508.1, 405 aa)
- IlvB, Acetolactate synthase large subunit (COG0028; EC 2.2.1.6): SSO_RS00830 (WP_009990394.1, 543 aa), SSO_RS02930 (WP_009991094.1, 572 aa), SSO_RS05020 (WP_009989226.1, 549 aa), SSO_RS07985 (WP_010923544.1, 503 aa), SSO_RS13450 (WP_009990225.1, 531 aa), SSO_RS14375 (WP_010924062.1, 552 aa), SSO_RS15550 (WP_029552586.1, 537 aa), SSO_RS16445 (WP_269454400.1, 67 aa)
- IlvC, Ketol-acid reductoisomerase (COG0059; EC 1.1.1.86): SSO_RS02920 (WP_009991091.1, 335 aa), SSO_RS06475 (WP_010923317.1, 333 aa), SSO_RS09450 (WP_009992598.1, 332 aa)
- IlvD, Dihydroxyacid dehydratase (COG0129; EC 4.2.1.9): SSO_RS15070 (WP_009990927.1, 558 aa)
- LeuA, Isopropylmalate synthase (COG0119; EC 2.3.3.13): SSO_RS00610 (WP_029552502.1, 549 aa), SSO_RS04875 (WP_009992429.1, 461 aa), SSO_RS11700 (WP_080514939.1, 372 aa)
- LeuC, 3-isopropylmalate dehydratase large subunit (COG0065; EC 4.2.1.33): SSO_RS11995 (WP_012715491.1, 415 aa)
- LeuD, 3-isopropylmalate dehydratase small subunit (COG0066; EC 4.2.1.33): SSO_RS11990 (WP_010923875.1, 165 aa)
- AspB, Alanine aminotransferase (COG0436; EC 2.6.1.2): SSO_RS04470 (WP_009992318.1, 402 aa), SSO_RS05790 (WP_009991561.1, 356 aa)
Not found in this genome: IlvH (COG0440), IlvE (COG0115), TyrB (COG1448)
